L-histidine biosynthesis in Oxynema acuminatum PCC 6304

Class: Amino-acid biosynthesis. Proteins placed by automatic annotation (unreviewed entries).

Sub-pathway: L-histidine from 5-phospho-alpha-D-ribose 1-diphosphate
Step 1 of 9: ATP phosphoribosyltransferase (EC 2.4.2.17). Genes: hisG (Oscil6304_3556, K9TM71)
  1-(5-phospho-beta-D-ribosyl)-ATP + diphosphate = 5-phospho-alpha-D-ribose 1-diphosphate + ATP [RHEA:18473]
Step 3 of 9: phosphoribosyl-AMP cyclohydrolase (EC 3.5.4.19); phosphoribosyl-ATP diphosphatase (EC 3.6.1.31). Genes: hisI (Oscil6304_3483, K9TM08)
  1-(5-phospho-beta-D-ribosyl)-5'-AMP + H2O = 1-(5-phospho-beta-D-ribosyl)-5-[(5-phospho-beta-D-ribosylamino)methylideneamino]imidazole-4-carboxamide [RHEA:20049]
  1-(5-phospho-beta-D-ribosyl)-ATP + H2O = 1-(5-phospho-beta-D-ribosyl)-5'-AMP + diphosphate + H(+) [RHEA:22828]
Step 4 of 9: 1-(5-phosphoribosyl)-5-[(5-phosphoribosylamino)methylideneamino]imidazole-4-carboxamide isomerase (EC 5.3.1.16). Genes: hisA (Oscil6304_4437, K9TP71)
  1-(5-phospho-beta-D-ribosyl)-5-[(5-phospho-beta-D-ribosylamino)methylideneamino]imidazole-4-carboxamide = 5-[(5-phospho-1-deoxy-D-ribulos-1-ylimino)methylamino]-1-(5-phospho-beta-D-ribosyl)imidazole-4-carboxamide [RHEA:15469]
Step 5 of 9: imidazole glycerol-phosphate synthase (EC 4.3.2.10). Genes: hisF (Oscil6304_5609, K9TRP7)
  5-[(5-phospho-1-deoxy-D-ribulos-1-ylimino)methylamino]-1-(5-phospho-beta-D-ribosyl)imidazole-4-carboxamide + L-glutamine = D-erythro-1-(imidazol-4-yl)glycerol 3-phosphate + 5-amino-1-(5-phospho-beta-D-ribosyl)imidazole-4-carboxamide + L-glutamate + H(+) [RHEA:24793]
Step 5 of 9: imidazole glycerol-phosphate synthase (EC 4.3.2.10); glutaminase (EC 3.5.1.2). Genes: hisH (Oscil6304_3323, K9TK31)
  5-[(5-phospho-1-deoxy-D-ribulos-1-ylimino)methylamino]-1-(5-phospho-beta-D-ribosyl)imidazole-4-carboxamide + L-glutamine = D-erythro-1-(imidazol-4-yl)glycerol 3-phosphate + 5-amino-1-(5-phospho-beta-D-ribosyl)imidazole-4-carboxamide + L-glutamate + H(+) [RHEA:24793]
  L-glutamine + H2O = L-glutamate + NH4(+) [RHEA:15889]
Step 6 of 9: imidazoleglycerol-phosphate dehydratase (EC 4.2.1.19). Genes: hisB (Oscil6304_4733, K9TQF9)
  D-erythro-1-(imidazol-4-yl)glycerol 3-phosphate = 3-(imidazol-4-yl)-2-oxopropyl phosphate + H2O [RHEA:11040]
Step 7 of 9: histidinol-phosphate transaminase (EC 2.6.1.9). Genes: hisC (Oscil6304_4941, K9TPG5)
  L-histidinol phosphate + 2-oxoglutarate = 3-(imidazol-4-yl)-2-oxopropyl phosphate + L-glutamate [RHEA:23744]
Step 9 of 9: histidinol dehydrogenase (EC 1.1.1.23). Genes: hisD (Oscil6304_5930, K9TSL4)
  L-histidinol + 2 NAD(+) + H2O = L-histidine + 2 NADH + 3 H(+) [RHEA:20641]

Not placed at a step:
Other members. Genes: hisZ (Oscil6304_1351, K9TDV6)
